Organism: Marchantia polymorpha
Source: MapMan bin assignment (PLAZA 5.0)

Substrate adaptor of SCF E3 ubiquitin ligase complex (1):
Mapoly0004s0235

Regulator protein (1):
Mapoly0019s0145

MapMan bin: External stimuli response > light > UV-A/blue light > zeitlupe-mediated photoperception
Identifier: 26.1.2.3
Parent bin: External stimuli response > light > UV-A/blue light
Child terms with annotated genes: External stimuli response > light > UV-A/blue light > zeitlupe-mediated photoperception > substrate adaptor of SCF E3 ubiquitin ligase complex (ADO) (1); External stimuli response > light > UV-A/blue light > zeitlupe-mediated photoperception > regulator protein (GIGANTEA) (1)
